# Starch and sucrose metabolism - Thiomicrospira sp. S5
KEGG pathway thio00500
Organism: Thiomicrospira sp. S5 (Prokaryotes > Bacteria > other Gammaproteobacteria > Thiomicrospira)
The steps and any description are KEGG's general ones. This genome's genes are matched to them by orthology.
Class: Metabolism > Carbohydrate metabolism

Glycogen biosynthesis, glucose-1P => glycogen/starch (module M00854, complete in this genome)
(1) D-Glucose 1-phosphate => UDP-glucose. UTP + D-Glucose 1-phosphate <=> Diphosphate + UDP-glucose (R00289, EC 2.7.7.9). Catalysed by UTP--glucose-1-phosphate uridylyltransferase: AYJ59_10120.
(2) UDP-glucose => Amylose. Reaction R00292. No gene is listed for this step.
(3) From the substrate of step 1: D-Glucose 1-phosphate => ADP-glucose. ATP + D-Glucose 1-phosphate <=> Diphosphate + ADP-glucose (R00948, EC 2.7.7.27). Catalysed by glucose-1-phosphate adenylyltransferase: glgC (AYJ59_10650).
(4) ADP-glucose => Amylose. ADP-glucose + Amylose <=> ADP + Amylose (R02421, EC 2.4.1.21). Catalysed by starch synthase: AYJ59_10630.
(5) Amylose <=> Starch (R02110, EC 2.4.1.18). Catalysed by 1,4-alpha-glucan branching enzyme: AYJ59_10635.

Glycogen degradation, glycogen => glucose-6P (module M00855, partly present)
(1) Starch => D-Glucose 1-phosphate. Starch + Orthophosphate <=> Amylose + D-Glucose 1-phosphate (R02111, EC 2.4.1.1). Catalysed by glycogen phosphorylase: AYJ59_10625; 4-alpha-glucanotransferase: AYJ59_10640.
(2) D-Glucose 1-phosphate <=> D-Glucose 6-phosphate (R08639, EC 5.4.2.2). Catalysed by phosphoglucomutase: AYJ59_01935; phosphomannomutase / phosphoglucomutase: AYJ59_02630, AYJ59_03600, AYJ59_05020.

Further reactions
  D-Glucose 1-phosphate => CDP-glucose. CTP + D-Glucose 1-phosphate <=> Diphosphate + CDP-glucose (R00956, EC 2.7.7.33). Catalysed by glucose-1-phosphate cytidylyltransferase: AYJ59_04945.
  D-Glucose => D-Glucose 6-phosphate. ATP + D-Glucose <=> ADP + D-Glucose 6-phosphate (R00299, EC 2.7.1.2). Catalysed by glucokinase: AYJ59_10655.
  D-Glucose 6-phosphate <=> D-Fructose 6-phosphate (R00771, EC 5.3.1.9). Catalysed by glucose-6-phosphate isomerase: AYJ59_10115.
  Maltose => D-Glucose + Amylose. Amylose + n D-Glucose <=> n Maltose (R05196, EC 2.4.1.25). Catalysed by 4-alpha-glucanotransferase: AYJ59_10640.
  UDP-glucose => Sucrose 6'-phosphate. UDP-glucose + D-Fructose 6-phosphate <=> UDP + Sucrose 6'-phosphate (R00766, EC 2.4.1.14). Catalysed by sucrose-phosphate synthase: AYJ59_03310, AYJ59_04280.
  Sucrose 6'-phosphate => Sucrose. Sucrose 6'-phosphate + H2O <=> Sucrose + Orthophosphate (R00805, EC 3.1.3.24). Catalysed by sucrose-6-phosphatase: AYJ59_03305, AYJ59_04275.
  D-Fructose => D-Fructose 6-phosphate. ATP + D-Fructose <=> ADP + D-Fructose 6-phosphate (R00760, EC 2.7.1.4). Catalysed by fructokinase: AYJ59_03300, AYJ59_04270, AYJ59_08910.
  Sucrose <=> D-Fructose + D-Glucose 1-phosphate. Sucrose + Orthophosphate <=> D-Fructose + D-Glucose 1-phosphate (R00803, EC 2.4.1.7). Catalysed by sucrose phosphorylase: AYJ59_09450.
  Sucrose => D-Fructose + Amylose. Sucrose + Amylose <=> D-Fructose + Amylose (R01823, EC 2.4.1.4). Catalysed by amylosucrase: AYJ59_03295, AYJ59_04265.

Modules complete in this genome
  Glycogen biosynthesis, glucose-1P => glycogen/starch (M00854)
